Histidine biosynthesis in Methanosarcina mazei Go1

Genome GCF_000007065.1 (Euryarchaeota); 10 of 11 orthologous groups present.

- PrsA, Phosphoribosylpyrophosphate synthetase (COG0462; EC 2.7.6.1): MM_RS11425 (WP_015412377.1, 283 aa)
  D-ribose 5-phosphate + ATP = 5-phospho-alpha-D-ribose 1-diphosphate + AMP + H(+)
- HisG, ATP phosphoribosyltransferase (COG0040; EC 2.4.2.17): MM_RS07765 (WP_011033449.1, 289 aa)
  1-(5-phospho-beta-D-ribosyl)-ATP + diphosphate = 5-phospho-alpha-D-ribose 1-diphosphate + ATP
- HisI2, Phosphoribosyl-ATP pyrophosphohydrolase (COG0140; EC 3.6.1.31): MM_RS12300 (WP_015412496.1, 104 aa)
  1-(5-phospho-beta-D-ribosyl)-ATP + H2O = 1-(5-phospho-beta-D-ribosyl)-5'-AMP + diphosphate + H(+)
- HisI1, Phosphoribosyl-AMP cyclohydrolase (COG0139; EC 3.5.4.19): MM_RS10475 (WP_011033951.1, 120 aa)
  1-(5-phospho-beta-D-ribosyl)-5'-AMP + H2O = 1-(5-phospho-beta-D-ribosyl)-5-[(5-phospho-beta-D-ribosylamino)methylideneamino]imidazole-4-carboxamide
- HisA, Phosphoribosylformimino-5-aminoimidazole carboxamide ribonucleotide (ProFAR) isomerase (COG0106; EC 5.3.1.16): MM_RS07770 (WP_011033450.1, 246 aa)
  1-(5-phospho-beta-D-ribosyl)-5-[(5-phospho-beta-D-ribosylamino)methylideneamino]imidazole-4-carboxamide = 5-[(5-phospho-1-deoxy-D-ribulos-1-ylimino)methylamino]-1-(5-phospho-beta-D-ribosyl)imidazole-4-carboxamide
- HisF, Imidazole glycerol-phosphate, synthase subunit (COG0107; EC 4.3.2.10): MM_RS08840 (WP_011033646.1, 273 aa)
  5-[(5-phospho-1-deoxy-D-ribulos-1-ylimino)methylamino]-1-(5-phospho-beta-D-ribosyl)imidazole-4-carboxamide + L-glutamine = D-erythro-1-(imidazol-4-yl)glycerol 3-phosphate + 5-amino-1-(5-phospho-beta-D-ribosyl)imidazole-4-carboxamide + L-glutamate + H(+)
- HisH, Imidazole glycerol-phosphate synthase, glutamine amidotransferase subunit (COG0118; EC 4.3.2.10): MM_RS10530 (WP_048044721.1, 202 aa)
  5-[(5-phospho-1-deoxy-D-ribulos-1-ylimino)methylamino]-1-(5-phospho-beta-D-ribosyl)imidazole-4-carboxamide + L-glutamine = D-erythro-1-(imidazol-4-yl)glycerol 3-phosphate + 5-amino-1-(5-phospho-beta-D-ribosyl)imidazole-4-carboxamide + L-glutamate + H(+)
- HisB2, Imidazole glycerol-phosphate dehydratase (COG0131; EC 4.2.1.19): MM_RS07775 (WP_011033451.1, 191 aa)
  D-erythro-1-(imidazol-4-yl)glycerol 3-phosphate = 3-(imidazol-4-yl)-2-oxopropyl phosphate + H2O
- HIS2, Histidinol phosphatase, PHP family (COG1387; EC 3.1.3.15): MM_RS09825 (WP_011033827.1, 584 aa), MM_RS11865 (WP_011034214.1, 214 aa)
  L-histidinol phosphate + H2O = L-histidinol + phosphate
- HisD, Histidinol dehydrogenase (COG0141; EC 1.1.1.23): MM_RS02285 (WP_011032377.1, 433 aa)
  L-histidinol + 2 NAD(+) + H2O = L-histidine + 2 NADH + 3 H(+)
Not found in this genome: HisB1/GmhB (COG0241)
